One subsystem of EMBL GEMs Catenulispora acidiphila DSM 44928, a genome-scale metabolic model of Catenulispora acidiphila DSM 44928: 4 reactions and 6 genes.
The model file names no subsystems; reactions are grouped by the subsystem or pathway that their identifiers have in BiGG, VMH, KEGG or MetaCyc, so a group may be only a fragment of its pathway.

reaction | equation | compartment | EC | gene rule | PMID
Glutaminase | L-Glutamine + H2O => L-Glutamate + Ammonium | cytosol | 6.3.5.5 | WP_015796205.1 or WP_041541524.1 | -
Glutamate Decarboxylase | L-Glutamate + H+ => 4-Aminobutanoate + CO2 | cytosol | 4.1.1.15 | WP_015797199.1 | -
Glutamate dehydrogenase  NAD | L-Glutamate + H2O + NAD+ => 2-Oxoglutarate + H+ + NADH + Ammonium | cytosol | 1.4.1.4 | WP_015796443.1 | -
Glutamate synthase (NADPH) | 2-Oxoglutarate + L-Glutamine + H+ + NADPH => 2 L-Glutamate + NADP+ | cytosol | 1.4.1.13 | WP_015794288.1 and WP_015794289.1 | -

Subsystem: Glutamate metabolism